Beta-ketoadipate pathway in Paraburkholderia xenovorans LB400

Class: Aromatic compound metabolism. Proteins placed by automatic annotation (unreviewed entries).

Sub-pathway: 5-oxo-4,5-dihydro-2-furylacetate from catechol
Step 1 of 3: catechol 1,2-dioxygenase (EC 1.13.11.1). Genes: catA (Bxe_A2109, Q13YI0)
  catechol + O2 = cis,cis-muconate + 2 H(+) [RHEA:23852]
Step 3 of 3: muconolactone Delta-isomerase (EC 5.3.3.4). Genes: catC (Bxe_A2110, Q13YI1)
  (S)-muconolactone = (4,5-dihydro-5-oxofuran-2-yl)-acetate [RHEA:12348]
